L-arginine biosynthesis in Micromonospora chersina

Class: Amino-acid biosynthesis. Proteins placed by automatic annotation (unreviewed entries).

Sub-pathway: N(2)-acetyl-L-ornithine from L-glutamate
Step 1 of 4: amino-acid N-acetyltransferase (EC 2.3.1.1); glutamate N-acetyltransferase (EC 2.3.1.35). Genes: argJ (GA0070603_1662, A0A1C6UID9)
  L-glutamate + acetyl-CoA = N-acetyl-L-glutamate + CoA + H(+) [RHEA:24292]
  N(2)-acetyl-L-ornithine + L-glutamate = N-acetyl-L-glutamate + L-ornithine [RHEA:15349]
Step 2 of 4: acetylglutamate kinase (EC 2.7.2.8). Genes: argB (GA0070603_1661, A0A1C6UI48)
  N-acetyl-L-glutamate + ATP = N-acetyl-L-glutamyl 5-phosphate + ADP [RHEA:14629]
Step 3 of 4: N-acetyl-gamma-glutamyl-phosphate reductase (EC 1.2.1.38). Genes: argC (GA0070603_1663, A0A1C6UI20)
  N-acetyl-L-glutamate 5-semialdehyde + phosphate + NADP(+) = N-acetyl-L-glutamyl 5-phosphate + NADPH + H(+) [RHEA:21588]
Step 4 of 4: acetylornithine transaminase (EC 2.6.1.11). Genes: argD (GA0070603_1660, A0A1C6UI33)
  N(2)-acetyl-L-ornithine + 2-oxoglutarate = N-acetyl-L-glutamate 5-semialdehyde + L-glutamate [RHEA:18049]

Sub-pathway: carbamoyl phosphate from bicarbonate
Step 1 of 1: carbamoyl-phosphate synthase (glutamine-hydrolyzing) (EC 6.3.5.5). Genes: carA (GA0070603_1703, A0A1C6UJ03)
  hydrogencarbonate + L-glutamine + 2 ATP + H2O = carbamoyl phosphate + L-glutamate + 2 ADP + phosphate + 2 H(+) [RHEA:18633]
  L-glutamine + H2O = L-glutamate + NH4(+) [RHEA:15889]
Step 1 of 1: carbamoyl-phosphate synthase (glutamine-hydrolyzing) (EC 6.3.5.5); carbamoyl-phosphate synthase (ammonia) (EC 6.3.4.16). Genes: carB (GA0070603_1702, A0A1C6UIP0)
  hydrogencarbonate + L-glutamine + 2 ATP + H2O = carbamoyl phosphate + L-glutamate + 2 ADP + phosphate + 2 H(+) [RHEA:18633]
  hydrogencarbonate + NH4(+) + 2 ATP = carbamoyl phosphate + 2 ADP + phosphate + 2 H(+) [RHEA:18029]

Sub-pathway: L-arginine from L-ornithine and carbamoyl phosphate
Step 2 of 3: argininosuccinate synthase (EC 6.3.4.5). Genes: argG (GA0070603_1657, A0A1C6UHZ4)
  L-citrulline + L-aspartate + ATP = 2-(N(omega)-L-arginino)succinate + AMP + diphosphate + H(+) [RHEA:10932]
Step 3 of 3: argininosuccinate lyase (EC 4.3.2.1). Genes: argH (GA0070603_1656, A0A1C6UIA8)
  2-(N(omega)-L-arginino)succinate = fumarate + L-arginine [RHEA:24020]

Not placed at a step:
Other members. Genes: argR (GA0070603_1658, A0A1C6UIB8)
